One subsystem of AGORA2 Enterobacter cloacae ERR2221114, a genome-scale metabolic model of Enterobacter cloacae ERR2221114, version 2.01: 17 reactions and 14 genes.

reaction | equation | compartment | EC | gene rule | PMID
N-Acetylneuraminate lyase | N-acetylneuraminate → N-acetyl-D-mannosamine + Pyruvate | cytosol | 4.1.3.3 | ERR2221114.contigs.RAST.CDS.1913 | -
N-Acetyl-D-Mannosamine Kinase | N-acetyl-D-mannosamine + ATP → N-acetyl-D-mannosamine 6-phosphate(2-) + ADP + H+ | cytosol | 2.7.1.60 | ERR2221114.contigs.RAST.CDS.1911 | -
N-acetylmannosamine 6-phosphate epimerase | N-acetyl-D-mannosamine 6-phosphate(2-) ⇌ N-acetyl-D-glucosamine 6-phosphate(2-) | cytosol | 5.1.3.9 | ERR2221114.contigs.RAST.CDS.4635 | -
N-Acetylglucosamine-6-Phosphate Deacetylase | N-acetyl-D-glucosamine 6-phosphate(2-) + H2O → Acetate + D-Glucosamine 6-phosphate | cytosol | 3.5.1.25 | ERR2221114.contigs.RAST.CDS.395 | -
Glucosamine-6-Phosphate Deaminase | D-Glucosamine 6-phosphate + H2O → D-Fructose 6-phosphate + Ammonium | cytosol | 3.5.99.6 | ERR2221114.contigs.RAST.CDS.394 | -
Glutamine-Fructose-6-Phosphate Transaminase | D-Fructose 6-phosphate + L-glutamine → D-Glucosamine 6-phosphate + L-glutamate | cytosol | 2.6.1.16 | ERR2221114.contigs.RAST.CDS.176 | -
UDP-N-acetyl-D-glucosamine 2-epimerase (Hydrolysis) | H2O + UDP-N-acetyl-alpha-D-glucosamine(2-) ⇌ N-acetyl-D-mannosamine + H+ + UDP | cytosol | 3.2.1.183, 5.1.3.14, 5.1.3.7 | ERR2221114.contigs.RAST.CDS.1108 | -
Hexosaminidase | N,N-diacetylchitobiose + H2O ⇌ 2 N-acetyl-D-glucosamine | cytosol | 3.2.1.52 | ERR2221114.contigs.RAST.CDS.1634 | -
N-Acetylglucosamine Kinase | N-acetyl-D-glucosamine + ATP → N-acetyl-D-glucosamine 6-phosphate(2-) + ADP + H+ | cytosol | 2.7.1.59 | - | -
Hexokinase (D-Glucosamine:ATP) | ATP + D-Glucosamine → ADP + D-Glucosamine 6-phosphate + H+ | cytosol | 2.7.1.1, 2.7.1.8 | - | -
UDP-N-Acetylglucosamine Diphosphorylase | N-Acetyl-D-glucosamine 1-phosphate + H+ + UTP → Diphosphate + UDP-N-acetyl-alpha-D-glucosamine(2-) | cytosol | 2.7.7.23 | ERR2221114.contigs.RAST.CDS.177 and ERR2221114.contigs.RAST.CDS.177 | -
UDP-N-acetylglucosamine 2-epimerase | UDP-N-acetyl-alpha-D-glucosamine(2-) ⇌ UDP-N-acetyl-D-mannosamine | cytosol | 5.1.3.14 | ERR2221114.contigs.RAST.CDS.1108 | -
UDP-N-acetyl-D-mannosamine oxidoreductase | H2O + 2 NAD+ + UDP-N-acetyl-D-mannosamine → 3 H+ + 2 NADH + UDP-N-acetyl-D-mannosaminouronate | cytosol | 1.1.1.336 | ERR2221114.contigs.RAST.CDS.1109 | -
UDP-N-Acetylglucosamine 4-Epimerase | UDP-N-acetyl-alpha-D-glucosamine(2-) ⇌ UDP-N-acetyl-D-galactosamine(2-) | cytosol | 5.1.3.7 | ERR2221114.contigs.RAST.CDS.4072 or ERR2221114.contigs.RAST.CDS.4072 | -
UDP-N-acetylglucosamine acyltransferase | (R)-3-Hydroxytetradecanoyl-[acyl-carrier protein] + UDP-N-acetyl-alpha-D-glucosamine(2-) ⇌ acyl carrier protein + UDP-3-O-(3-hydroxytetradecanoyl)-N-acetylglucosamine | cytosol | 2.3.1.129 | ERR2221114.contigs.RAST.CDS.251 | -
UDP-N-acetylglucosamine 1-carboxyvinyltransferase (EC 2.5.1.7) | Phosphoenolpyruvate + UDP-N-acetyl-alpha-D-glucosamine(2-) ⇌ phosphate + UDP-N-acetyl-3-O-(1-carboxyvinyl)-D-glucosamine | cytosol | 2.5.1.7 | ERR2221114.contigs.RAST.CDS.1876 | -
UDPgalactopyranose mutase | UDP-D-galactose(2-) → UDP-D-galacto-1,4-furanose | cytosol | 5.4.99.9 | ERR2221114.contigs.RAST.CDS.3282 | -

Subsystem: Aminosugar metabolism